KDO(2)-lipid A biosynthesis in Escherichia coli 55989

Class: Glycolipid biosynthesis. Proteins placed by automatic annotation (unreviewed entries).

Sub-pathway: KDO(2)-lipid A from CMP-3-deoxy-D-manno-octulosonate and lipid IV(A)
Step 3 of 4: Kdo2-lipid IVA acyltransferase (EC 2.3.1.241). Genes: lpxL (EC55989_1168, B7LFG5)
  dodecanoyl-[ACP] + alpha-Kdo-(2->4)-alpha-Kdo-(2->6)-lipid IVA (E. coli) = alpha-Kdo-(2->4)-alpha-Kdo-(2->6)-(dodecanoyl)-lipid IVA (E. coli) + holo-[ACP] [RHEA:28442]
Step 4 of 4: acyl-Kdo2-lipid IVA acyltransferase (EC 2.3.1.243). Genes: lpxM (EC55989_2034, B7L7Q8), msbB (EC55989_4949, B7LDT9)
  alpha-Kdo-(2->4)-alpha-Kdo-(2->6)-(dodecanoyl)-lipid IVA (E. coli) + tetradecanoyl-[ACP] = alpha-Kdo-(2->4)-alpha-Kdo-(2->6)-lipid A (E. coli) + holo-[ACP] [RHEA:28438]
